Riboflavin biosynthesis in Metarhizium hybridum

Class: Cofactor biosynthesis. Proteins placed by automatic annotation (unreviewed entries).

Sub-pathway: 2-hydroxy-3-oxobutyl phosphate from D-ribulose 5-phosphate
Step 1 of 1: 3,4-dihydroxy-2-butanone-4-phosphate synthase (EC 4.1.99.12). Genes: MAN_04408 (A0A0B4F0D7)
  D-ribulose 5-phosphate = (2S)-2-hydroxy-3-oxobutyl phosphate + formate + H(+) [RHEA:18457]

Sub-pathway: riboflavin from 2-hydroxy-3-oxobutyl phosphate and 5-amino-6-(D-ribitylamino)uracil
Step 1 of 2: 6,7-dimethyl-8-ribityllumazine synthase (EC 2.5.1.78). Genes: MAN_10162 (A0A0B4EWQ2)
  (2S)-2-hydroxy-3-oxobutyl phosphate + 5-amino-6-(D-ribitylamino)uracil = 6,7-dimethyl-8-(1-D-ribityl)lumazine + phosphate + 2 H2O + H(+) [RHEA:26152]
